Biotin biosynthesis in Aspergillus puulaauensis

Class: Cofactor biosynthesis. Proteins placed by automatic annotation (unreviewed entries).

Other members. Genes: APUU_10607S (A0A7R7XAL4), BIO2 (APUU_10608S, A0A7R7XAQ6)
